A KEGG organism pathway
Organism: Apis dorsata (giant honeybee) (Eukaryotes > Animals > Insects > Hymenoptera)
Genes are placed on KEGG's reference pathway by orthology. The organism may not use every step.
Only part of this genome's gene assignments is listed here.

Reaction sequence 1:
1) Pantothenate => D-4'-Phosphopantothenate. ATP + Pantothenate <=> ADP + D-4'-Phosphopantothenate (R03018, EC 2.7.1.33). Catalysed by type II pantothenate kinase: fbl (102677571).
2) D-4'-Phosphopantothenate => (R)-4'-Phosphopantothenoyl-L-cysteine. ATP + D-4'-Phosphopantothenate + L-Cysteine <=> AMP + Diphosphate + (R)-4'-Phosphopantothenoyl-L-cysteine (R04230, EC 6.3.2.51). Catalysed by phosphopantothenate---cysteine ligase (ATP): Ppcs (102681684).
3) (R)-4'-Phosphopantothenoyl-L-cysteine => Pantetheine 4'-phosphate. (R)-4'-Phosphopantothenoyl-L-cysteine <=> Pantetheine 4'-phosphate + CO2 (R03269, EC 4.1.1.36). Catalysed by phosphopantothenoylcysteine decarboxylase: Ppcdc (102680036).
4) Pantetheine 4'-phosphate <=> Dephospho-CoA. ATP + Pantetheine 4'-phosphate <=> Diphosphate + Dephospho-CoA (R03035, EC 2.7.7.3). Catalysed by phosphopantetheine adenylyltransferase / dephospho-CoA kinase: Ppat-Dpck (102671951).
5) Dephospho-CoA => CoA. ATP + Dephospho-CoA <=> ADP + CoA (R00130, EC 2.7.1.24). Catalysed by phosphopantetheine adenylyltransferase / dephospho-CoA kinase: Ppat-Dpck.

Reaction sequence 2:
1) Uracil <=> 5,6-Dihydrouracil. 5,6-Dihydrouracil + NADP+ <=> Uracil + NADPH + H+ (R00978, EC 1.3.1.2). Catalysed by dihydropyrimidine dehydrogenase (NADP+): su(r) (102678555).
2) 5,6-Dihydrouracil => 3-Ureidopropionate. 5,6-Dihydrouracil + H2O <=> 3-Ureidopropionate (R02269, EC 3.5.2.2). Catalysed by dihydropyrimidinase: CRMP (102679015).
3) 3-Ureidopropionate => beta-Alanine. 3-Ureidopropionate + H2O <=> beta-Alanine + CO2 + Ammonia (R00905, EC 3.5.1.6). Catalysed by beta-ureidopropionase: pyd3 (102679812).
4) New starting compound: Thymine => (R)-5,6-Dihydrothymine. (R)-5,6-Dihydrothymine + NADP+ <=> Thymine + NADPH + H+ (R01415, EC 1.3.1.2). Catalysed by dihydropyrimidine dehydrogenase (NADP+): su(r).
5) (R)-5,6-Dihydrothymine => (R)-3-Ureidoisobutyrate. (R)-5,6-Dihydrothymine + H2O <=> (R)-3-Ureidoisobutyrate (R03055, EC 3.5.2.2). Catalysed by dihydropyrimidinase: CRMP.
6) (R)-3-Ureidoisobutyrate => (R)-3-Amino-2-methylpropanoate. (R)-3-Ureidoisobutyrate + H2O <=> (R)-3-Amino-2-methylpropanoate + CO2 + Ammonia (R04666, EC 3.5.1.6). Catalysed by beta-ureidopropionase: pyd3.

Further reactions:
  L-Valine <=> 3-Methyl-2-oxobutanoic acid. L-Valine + 2-Oxoglutarate <=> 3-Methyl-2-oxobutanoic acid + L-Glutamate (R01214, EC 2.6.1.42). Catalysed by branched-chain amino acid aminotransferase: Bcat (102678494).
  L-Aspartate => beta-Alanine. L-Aspartate <=> beta-Alanine + CO2 (R00489, EC 4.1.1.11). Catalysed by sulfinoalanine decarboxylase / aspartate 1-decarboxylase: black (102681436).
  3-Aminopropanal => beta-Alanine. 3-Aminopropanal + NAD+ + H2O <=> beta-Alanine + NADH + H+ (R00904, EC 1.2.1.3). Catalysed by aldehyde dehydrogenase (NAD+): 102671474, Aldh (102679706).
  CoA + Apo-[acyl-carrier protein] => Acyl-carrier protein + Adenosine 3',5'-bisphosphate. CoA + Apo-[acyl-carrier protein] <=> Adenosine 3',5'-bisphosphate + Acyl-carrier protein (R01625, EC 2.7.8.-). Catalysed by 4'-phosphopantetheinyl transferase: 102681046.
  Pantetheine => Pantetheine 4'-phosphate. ATP + Pantetheine <=> ADP + Pantetheine 4'-phosphate (R02971, EC 2.7.1.33). Catalysed by type II pantothenate kinase: fbl.
  N-((R)-Pantothenoyl)-L-cysteine => (R)-4'-Phosphopantothenoyl-L-cysteine. ATP + N-((R)-Pantothenoyl)-L-cysteine <=> ADP + (R)-4'-Phosphopantothenoyl-L-cysteine (R04391, EC 2.7.1.33). Catalysed by type II pantothenate kinase: fbl.

Name of this pathway: Pantothenate and CoA biosynthesis - Apis dorsata (giant honeybee)
KEGG pathway adr00770
Class: Metabolism > Metabolism of cofactors and vitamins

Modules complete in this genome:
  Pyrimidine degradation, uracil => beta-alanine, thymine => 3-aminoisobutanoate (M00046)
  Coenzyme A biosynthesis, pantothenate => CoA (M00120)
